# Protein modification > phosphorylation > protein serine/threonine phosphatase superfamily > PPP Fe-Zn-dependent phosphatase families > PP2A-class  phosphatase complexes > catalytic component C

Organism: Eragrostis curvula
Source: MapMan bin assignment (PLAZA 5.0)

Genes assigned to this bin (3):
- EJB05_03951
- EJB05_07897
- EJB05_22674

Identifier: 18.4.25.1.2.5
Parent bin: Protein modification > phosphorylation > protein serine/threonine phosphatase superfamily > PPP Fe-Zn-dependent phosphatase families > PP2A-class  phosphatase complexes
